EMBL GEMs Corynebacterium falsenii DSM 44353 BL 8171: Nucleotide Salvage Pathway
Organism: Corynebacterium falsenii DSM 44353 BL 8171
70 reactions and 39 genes.
The model file names no subsystems; reactions are grouped by the subsystem or pathway that their identifiers have in BiGG, VMH, KEGG or MetaCyc, so a group may be only a fragment of its pathway.

- Adenosine + H+ + H2O => Inosine + Ammonium in the cytosol. Adenosine deaminase (EC 3.5.4.4), encoded by LA343_RS11095 [WP_025403403_1].
- H2O + Inosine => Hypoxanthine + D-Ribose in the cytosol. Inosine hydrolase (EC 3.2.2.8), encoded by WP_081737255.1.
- Hypoxanthine + 5-Phospho-alpha-D-ribose 1-diphosphate => IMP + Diphosphate in the cytosol. Hypoxanthine phosphoribosyltransferase (Hypoxanthine) (EC 2.4.2.8), encoded by LA343_RS03340 [WP_025401948_1] or hpt [WP_025402009_1].
- Inosine + Phosphate <=> Hypoxanthine + Alpha-D-Ribose 1-phosphate in the cytosol. Purine-nucleoside phosphorylase (Inosine) (EC 2.4.2.15), encoded by LA343_RS11040 [WP_025403393_1].
- Deoxyinosine + Phosphate <=> 2-Deoxy-D-ribose 1-phosphate + Hypoxanthine in the cytosol. Purine-nucleoside phosphorylase (Deoxyinosine) (EC 2.4.2.4), encoded by LA343_RS11040 [WP_025403393_1].
- Deoxyuridine + Phosphate <=> 2-Deoxy-D-ribose 1-phosphate + Uracil in the cytosol. Deoxyuridine phosphorylase (EC 2.4.2.4), encoded by deoD [WP_025401972_1].
- Deoxyadenosine + Phosphate <=> 2-Deoxy-D-ribose 1-phosphate + Adenine in the cytosol. Purine-nucleoside phosphorylase (Deoxyadenosine) (EC 2.4.2.1), encoded by deoD [WP_025401972_1] or LA343_RS11040 [WP_025403393_1].
- Deoxyguanosine + Phosphate <=> 2-Deoxy-D-ribose 1-phosphate + Guanine in the cytosol. Purine-nucleoside phosphorylase (Deoxyguanosine) (EC 2.4.2.4), encoded by LA343_RS11040 [WP_025403393_1].
- Phosphate + Thymidine <=> 2-Deoxy-D-ribose 1-phosphate + Thymine in the cytosol. Thymidine phosphorylase (EC 2.4.2.4), encoded by LA343_RS06960 [WP_025402620_1].
- Guanine + H+ + H2O => Ammonium + Xanthine in the cytosol. Guanine deaminase (EC 3.5.4.3), encoded by WP_081737388.1.
- Phosphate + Xanthosine <=> Alpha-D-Ribose 1-phosphate + Xanthine in the cytosol. Purine-nucleoside phosphorylase (Xanthosine) (EC 2.4.2.1), encoded by LA343_RS11040 [WP_025403393_1].
- Adenosine + Phosphate <=> Adenine + Alpha-D-Ribose 1-phosphate in the cytosol. Purine-nucleoside phosphorylase (Adenosine) (EC 2.4.2.1), encoded by deoD [WP_025401972_1] or LA343_RS11040 [WP_025403393_1].
- Adenine + 5-Phospho-alpha-D-ribose 1-diphosphate => AMP + Diphosphate in the cytosol. Adenine phosphoribosyltransferase (EC 2.4.2.8), encoded by WP_081737316.1.
- Guanosine + Phosphate <=> Guanine + Alpha-D-Ribose 1-phosphate in the cytosol. Purine-nucleoside phosphorylase (Guanosine) (EC 2.4.2.15), encoded by LA343_RS11040 [WP_025403393_1].
- Guanine + 5-Phospho-alpha-D-ribose 1-diphosphate => GMP + Diphosphate in the cytosol. Guanine phosphoribosyltransferase (EC 2.4.2.8), encoded by LA343_RS03340 [WP_025401948_1].
- ATP + GMP <=> ADP + GDP in the cytosol. Guanylate kinase (GMP:ATP) (EC 2.7.4.8), encoded by gmk [WP_025402737_1].
- H2O + NAD+ + Xanthine => H+ + NADH + Urate in the cytosol. Xanthine dehydrogenase (EC 1.17.1.4), encoded by LA343_RS02570 [WP_025401802_1].
- 5-Phospho-alpha-D-ribose 1-diphosphate + Xanthine => Diphosphate + Xanthosine 5'-phosphate in the cytosol. Xanthine phosphoribosyltransferase (EC 2.4.2.8), encoded by LA343_RS03340 [WP_025401948_1].
- 5-Phospho-alpha-D-ribose 1-diphosphate + Uracil => Diphosphate + UMP in the cytosol. Uracil phosphoribosyltransferase (EC 2.4.2.9), encoded by pyrR [WP_025402744_1] or upp [WP_025403395_1].
- ATP + UMP <=> ADP + UDP in the cytosol. UMP kinase (EC 2.7.4.4), encoded by der [WP_025402612_1] or WP_081737326.1.
- AMP + ATP <=> 2 ADP in the cytosol. Adenylate kinase (EC 2.7.4.3), encoded by LA343_RS00115 [WP_025403541_1].
- AMP + GTP <=> ADP + GDP in the cytosol. Adentylate kinase (GTP) (EC 2.7.4.4), encoded by LA343_RS00115 [WP_025403541_1].
- ATP => CAMP + Diphosphate in the cytosol. Adenylate cyclase (EC 4.6.1.1), encoded by LA343_RS01100 [WP_025403721_1].
- CAMP + H2O => AMP + H+ in the cytosol. 3',5'-cyclic-nucleotide phosphodiesterase (EC 3.1.4.53), no gene assigned.
- 2 ATP + H+ => P1,P4-Bis(5'-adenosyl) tetraphosphate + Diphosphate in the cytosol. Ap4A synthetase (EC 2.7.7), encoded by lysS [WP_025402027_1].
- P1,P4-Bis(5'-adenosyl) tetraphosphate + H2O => 2 ADP + 2 H+ in the cytosol. Ap4A hydrolase (EC 3.6.1.41), encoded by WP_025402784.1.
- ATP + H+ + H2O => ITP + Ammonium in the cytosol. ATP amine hydrolysis (spontaneous) (EC 3.5.4.18), spontaneous (no gene).
- AMP + ITP <=> ADP + IDP in the cytosol. Adentylate kinase (ITP), encoded by LA343_RS00115 [WP_025403541_1].
- H2O + ITP => H+ + IDP + Phosphate in the cytosol. Nucleoside-triphosphatase (ITP) (EC 3.6.1.5), encoded by rsgA [WP_025403332_1].
- H2O + ITP => H+ + IMP + Diphosphate in the cytosol. Nucleoside triphosphate pyrophosphorylase (itp) (EC 3.6.1.8), encoded by LA343_RS04965 [WP_025402251_1].
- Cytidine + H+ + H2O => Ammonium + Uridine in the cytosol. Cytidine deaminase (EC 3.5.4.5), encoded by LA343_RS06955 [WP_025402619_1].
- ATP + CMP <=> ADP + CDP in the cytosol. Cytidylate kinase (CMP) (EC 2.7.4.25), encoded by der [WP_025402612_1].
- ATP + CDP <=> ADP + CTP in the cytosol. Nucleoside-diphosphate kinase (ATP:CDP) (EC 2.7.4.6), encoded by ndk [WP_025402289_1].
- CTP + H2O => CDP + H+ + Phosphate in the cytosol. Nucleoside-triphosphatase (CTP) (EC 3.6.1.5), encoded by rsgA [WP_025403332_1].
- CDP + Reduced thioredoxin => DCDP + H2O + Oxidized thioredoxin in the cytosol. Ribonucleoside-diphosphate reductase (CDP) (EC 1.17.4.1), encoded by trxA [WP_025403875_1] or (nrdE [WP_025402228_1] and nrdF [WP_025402230_1]).
- ATP + DCMP <=> ADP + DCDP in the cytosol. Cytidylate kinase (dCMP) (EC 2.7.4.25), encoded by der [WP_025402612_1].
- ATP + DCDP <=> ADP + DCTP in the cytosol. Nucleoside-diphosphate kinase (ATP:dCDP) (EC 2.7.4.6), encoded by ndk [WP_025402289_1].
- DCTP + H+ + H2O => DUTP + Ammonium in the cytosol. DCTP deaminase (EC 3.5.4.13), encoded by dcd [WP_025401887_1].
- DUTP + H2O => DUMP + H+ + Diphosphate in the cytosol. DUTP diphosphatase (EC 3.6.1.23), encoded by dut [WP_025402800_1] or LA343_RS10230 [WP_025403236_1].
- DUMP + 5,10-Methylenetetrahydrofolate => 7,8-Dihydrofolate + DTMP in the cytosol. Thymidylate synthase (EC 2.1.1.45), encoded by thyX [WP_025402847_1] or WP_025402973.1 or WP_081737403.1.
- ATP + DTMP <=> ADP + DTDP in the cytosol. DTMP kinase (EC 2.7.4.9), encoded by LA343_RS10780 [WP_025403342_1].
- ATP + DTDP <=> ADP + DTTP in the cytosol. Nucleoside-diphosphate kinase (ATP:dTDP) (EC 2.7.4.6), encoded by ndk [WP_025402289_1].
- DTTP + H2O => DTMP + H+ + Diphosphate in the cytosol. Nucleoside triphosphate pyrophosphorylase (dttp) (EC 3.6.1.19), encoded by LA343_RS10230 [WP_025403236_1].
- ATP + DUDP <=> ADP + DUTP in the cytosol. Nucleoside-diphosphate kinase (ATP:dUDP) (EC 2.7.4.6), encoded by ndk [WP_025402289_1].
- DCTP + H2O => DCMP + H+ + Diphosphate in the cytosol. Nucleoside triphosphate pyrophosphorylase (dctp) (EC 3.6.1.65), encoded by LA343_RS10230 [WP_025403236_1].
- CTP + H2O => CMP + H+ + Diphosphate in the cytosol. Nucleoside triphosphate pyrophosphorylase (ctp) (EC 3.6.1.8), encoded by LA343_RS10230 [WP_025403236_1].
- Deoxyadenosine + H+ + H2O => Deoxyinosine + Ammonium in the cytosol. Deoxyadenosine deaminase (EC 3.5.4.4), no gene assigned.
- Deoxycytidine + H+ + H2O => Deoxyuridine + Ammonium in the cytosol. Deoxycytidine deaminase (EC 3.5.4.5), encoded by LA343_RS06955 [WP_025402619_1].
- GTP + 2 H2O => GMP + 2 H+ + 2 Phosphate in the cytosol. GTP diphosphohydrolase (EC 3.6.1.5), encoded by LA343_RS07740 [WP_025402766_1].
- GTP + H+ + H2O => Ammonium + XTP in the cytosol. GTP amine hydrolysis (spontaneous), spontaneous (no gene).
- H2O + XTP => H+ + Diphosphate + Xanthosine 5'-phosphate in the cytosol. Nucleoside triphosphate pyrophosphorylase (xtp) (EC 3.6.1.66), encoded by LA343_RS04965 [WP_025402251_1].
- ATP + GDP <=> ADP + GTP in the cytosol. Nucleoside-diphosphate kinase (ATP:GDP) (EC 2.7.4.6), encoded by ndk [WP_025402289_1].
- ATP + UDP <=> ADP + UTP in the cytosol. Nucleoside-diphosphate kinase (ATP:UDP) (EC 2.7.4.6), encoded by ndk [WP_025402289_1].
- H2O + UTP => H+ + Diphosphate + UMP in the cytosol. Nucleoside triphosphate pyrophosphorylase (utp) (EC 3.6.1.8), encoded by LA343_RS10230 [WP_025403236_1].
- ATP + H+ + Nicotinate D-ribonucleotide <=> Deamino-NAD+ + Diphosphate in the cytosol. Nicotinate-nucleotide adenylyltransferase (EC 2.7.7.18), encoded by nadD [WP_052337522_1].
- H2O + UMP => Phosphate + Uridine in the periplasm. 5'-nucleotidase (UMP) (EC 3.1.3.5), encoded by LA343_RS07720 [WP_025402762_1].
- GTP + H2O => GDP + H+ + Phosphate in the cytosol. Nucleoside-triphosphatase (GTP) (EC 3.6.5.6), encoded by rsgA [WP_025403332_1].
- GTP + H2O => GMP + H+ + Diphosphate in the cytosol. Nucleoside triphosphate pyrophosphorylase (gtp) (EC 3.6.1.8), encoded by WP_025403007.1 or LA343_RS10230 [WP_025403236_1] or LA343_RS06535 [WP_081737295_1].
- ATP + H2O => AMP + H+ + Diphosphate in the cytosol. Nucleoside triphosphate pyrophosphorylase (atp) (EC 3.6.1.8), encoded by LA343_RS10230 [WP_025403236_1].
- GTP + H2O => Guanosine + Inorganic triphosphate in the cytosol. Nucleoside triphosphate tripolyhydrolase, encoded by LA343_RS05505 [WP_025402351_1].
- ADP + Reduced thioredoxin => DADP + H2O + Oxidized thioredoxin in the cytosol. Ribonucleoside-diphosphate reductase (ADP) (EC 1.17.4.1), encoded by trxA [WP_025403875_1].
- ATP + DADP <=> ADP + DATP in the cytosol. Nucleoside-diphosphate kinase (ATP:dADP) (EC 2.7.4.6), encoded by ndk [WP_025402289_1].
- DATP + H2O => DAMP + H+ + Diphosphate in the cytosol. Nucleoside triphosphate pyrophosphorylase (datp) (EC 3.6.1.19), encoded by LA343_RS10230 [WP_025403236_1].
- GDP + Reduced thioredoxin => DGDP + H2O + Oxidized thioredoxin in the cytosol. Ribonucleoside-diphosphate reductase (GDP) (EC 1.17.4.1), encoded by trxA [WP_025403875_1] or (nrdE [WP_025402228_1] and nrdF [WP_025402230_1]).
- ATP + DGMP <=> ADP + DGDP in the cytosol. Deoxyguanylate kinase (dGMP:ATP) (EC 2.7.4.8), encoded by gmk [WP_025402737_1].
- ATP + DGDP <=> ADP + DGTP in the cytosol. Nucleoside-diphosphate kinase (ATP:dGDP) (EC 2.7.4.6), encoded by ndk [WP_025402289_1].
- DGTP + H2O => DGMP + H+ + Diphosphate in the cytosol. Nucleoside triphosphate pyrophosphorylase (dgtp) (EC 3.6.1.19), encoded by WP_025403007.1 or LA343_RS10230 [WP_025403236_1] or LA343_RS06535 [WP_081737295_1].
- DGTP + H2O => Deoxyguanosine + Inorganic triphosphate in the cytosol. Nucleoside triphosphate tripolyhydrolase (EC 3.1.5.1), encoded by LA343_RS05505 [WP_025402351_1].
- Reduced thioredoxin + UDP => DUDP + H2O + Oxidized thioredoxin in the cytosol. Ribonucleoside-diphosphate reductase (UDP) (EC 1.17.4.1), encoded by trxA [WP_025403875_1].
- ATP + Thymidine => ADP + DTMP + H+ in the cytosol. Thymidine kinase (ATP:thymidine) (EC 2.7.1.21), no gene assigned.